# Protein homeostasis > ubiquitin-proteasome system > ubiquitin-fold protein deconjugation > ubiquitin deconjugation > OTU deubiquitinase activities > deubiquitinase (OTU3-4)

Organism: Setaria italica
Source: MapMan bin assignment (PLAZA 5.0)

Genes assigned to this bin (4):
- Seita.2G252800
- Seita.5G416300
- Seita.6G204400
- Seita.9G457800

Identifier: 19.2.3.1.2.3
Parent bin: Protein homeostasis > ubiquitin-proteasome system > ubiquitin-fold protein deconjugation > ubiquitin deconjugation > OTU deubiquitinase activities
